Organism: Micromonas commoda
Source: MapMan bin assignment (PLAZA 5.0)

Genes assigned to this bin (1):
- MCO12G400

MapMan bin: Coenzyme metabolism > iron-sulfur cluster assembly machinery > cytosolic CIA system > transfer phase > assembly factor (CIA1)
Identifier: 7.11.3.2.1
Parent bin: Coenzyme metabolism > iron-sulfur cluster assembly machinery > cytosolic CIA system > transfer phase
